# Biosynthesis of enediyne antibiotics - Archangium violaceum
KEGG pathway avm01059
Organism: Archangium violaceum (Prokaryotes > Bacteria > Myxococcota > Archangium)
Derived from the reference map by orthology, which does not show that the pathway is active here.
Class: Metabolism > Metabolism of terpenoids and polyketides

Enediyne natural products are potent antitumor antibiotics produced by a variety of Actinomycetes. Enediyne has a unique structure consisting of three building blocks: aromatic, sugar and enediyne core. The enediyne core contains two acetylenic groups conjugated to a double bond in a 9- or 10-membered ring, and it is synthesized by an iterative type I polyketide synthase and other tailoring proteins. The 10-membered enediyne such as calicheamicin also contains an allylic trisulfide group, which acts as a trigger for diradical formation. This diagram shows the biosynthesis of C-1027, maduropeptin, neocarzinostatin, kedarcidin and calicheamicin. Some aromatic moieties are synthesized via iterative type I polyketide synthases, and others are derived from chorismate and aromatic amino acids such as tyrosine and azatyrosine. Finally, the aromatic and sugar building blocks are attached to the enediyne core by acyltransferases, condensation enzymes and glucosyltransferases.

## Genes
JQX13_01475: epoxide hydrolase [K21159]
JQX13_11205: epoxide hydrolase [K21159]
JQX13_09980: VCBS repeat-containing protein [K21162]
